Organism: Malus domestica
Source: MdomesticaCyc enzyme list, placed on PMN pathways by enzyme name (computationally predicted pathway/genome database)

Steps:
1. (R)-lactate + H+ => methylglyoxal + H2O (EC 4.2.1.130)
   enzyme: glyoxalase, encoded by MD03G1241000, MD05G1082200, MD11G1260500

Genes (3): MD03G1241000, MD05G1082200, MD11G1260500

Pathway name: methylglyoxal degradation IX

Identifier: PWY-8458
Pathway class: Methylglyoxal Detoxification
Linked pathways: methylglyoxal -> L-threonine degradation III (to methylglyoxal)
Evidence in the reference record: experimental
